Hopanoid biosynthesis in Gluconacetobacter diazotrophicus PA1 5

Class: Secondary metabolite biosynthesis. Proteins placed by automatic annotation (unreviewed entries).

Other members. Genes: GDI1620 (A9HGY2)
